luteolin biosynthesis

Organism: Prunus avium
Source: SweetcherryCyc enzyme list, placed on PMN pathways by enzyme name (computationally predicted pathway/genome database)

Identifier: PWY-5060
Pathway class: Flavone Biosynthesis
Linked pathways: (2S)-naringenin -> flavonoid biosynthesis
Evidence in the reference record: experimental
References: PMID 10652133, 3738520, 11130659, 11516175, 16137727, 2221917, 12782296, 11773526

Summary (from the reference record of this pathway):
General background: Flavones such as apigenin and luteolin represent one of the most abundant and important subclasses of the 9000 flavonoids described so far [PMID 10652133]. Flavones belong to the most widespread compounds in plants and have been found in all major land-plant lineages. The biosynthesis of flavones has been studied intensively because of their contribution to unique physiological and developmental processes in plants. Luteolin has a defined role as a signalling molecule involved in the induction and expression of nodulation genes [PMID 3738520]. Flavones in general have been demonstrated to be significantly involved in the evolvement of the preferred attractant for bee pollinators, i.e. blue flower colours which are restricted to the higher developed angiosperm plant families [PMID 11130659]. In addition, flavones possess antioxidative activity [PMID 11516175] frequently employed in the prevention of cancer and coronary heart disease [PMID 16137727]. About the pathway: The oxidation of flavanones to flavones is catalyzed by flavone synthases introducing a double bound between the C atoms 2 and 3 of the C-ring. Interestingly, the biosynthesis of flavone is carried out by two completely different flavone synthases, i.e. flavone synthase I (EC 1.14.11.22) and flavone synthase II. While flavone synthase II (FNS II), a membrane bound cytochrome P450 dependent monooxygenase is found in many plant families the soluble dioxygenase flavone synthase I (FNS I) has only been isolated from members of the Apiacea family to date [PMID 2221917]. FNS I belongs to the family of 2-oxoglutarate-dependent dioxygenases which are involved in many different metabolic processes of plants, bacteria, fungi and animals [PMID 11516175]. Among the five 2-oxoglutarate-dependent enzymes involved in flavonoid biosynthesis (compare flavonol biosynthesis) FNS I is considered highly pathway specific because of its distinct substrate specificity [PMID 12782296]. The flavone synthases I and II catalyze the 2,3-desaturation of the flavanone in one step, i.e. the formation of apigenin from naringnin and luteollin from eriodictyol, respectively (this pathway). Although it had been suggested that FSN I may catalyze a sequential C3 hydroxylation and dehydration a vicinal desaturation without the release of a free intermediate was experimentally verified [PMID 12782296]. The formation of the dihydroxylated B-ring compound luteolin requires an additional hydroxylation step carried out by the cytochrome P450 dependent monooxygenase flavonoid 3'(β)-hydroxylase [PMID 11773526]. The two possible routes leading to luteolin (via eridictyol or apigenin) are displayed in this pathway.

Reactions in order:
1. (2S)-naringenin + 2-oxoglutarate + dioxygen => apigenin + succinate + CO2 + H2O + H+ (EC 1.14.11.22; RXN-7686)
   no enzyme is linked to this step in the database
2. (2S)-naringenin + dioxygen + NADPH => apigenin + NADP+ + 2 H2O (EC 1.14.13; RXN-7650)
   no enzyme is linked to this step in the database
3. apigenin + a reduced [NADPH-hemoprotein reductase] + dioxygen => luteolin + an oxidized [NADPH-hemoprotein reductase] + H2O (EC 1.14.14.82; RXN66-587)
   no enzyme is linked to this step in the database
   follows step 1
4. (2S)-naringenin + dioxygen + NADPH => (2S)-eriodictyol + NADP+ + H2O (EC 1.14.14.82; RXN-7652)
   enzyme: flavonoid 3'-monooxygenase, encoded by PAV_SC0000652.1_G570.1.MK, PAV_SC0000652.1_G610.1.MK, PAV_SC0000877.1_G1900.1.BR, PAV_SC0000129.1_G1090.1.MK, PAV_SC0000129.1_G1100.1.BR, PAV_SC0000129.1_G1130.1.BR, PAV_SC0000129.1_G1140.1.MK, PAV_SC0000129.1_G1180.1.MK, PAV_SC0000358.1_G010.1.MK, PAV_SC0000586.1_G760.1.MK
5. (2S)-eriodictyol + 2-oxoglutarate + dioxygen => luteolin + succinate + CO2 + H2O (EC 1.14.11.22; RXN-7687)
   no enzyme is linked to this step in the database
6. H+ + (2S)-eriodictyol + NADPH + dioxygen => luteolin + NADP+ + 2 H2O (EC 1.14.13; RXN-7653)
   no enzyme is linked to this step in the database
   follows step 4

Genes (10): PAV_SC0000652.1_G570.1.MK, PAV_SC0000652.1_G610.1.MK, PAV_SC0000877.1_G1900.1.BR, PAV_SC0000129.1_G1090.1.MK, PAV_SC0000129.1_G1100.1.BR, PAV_SC0000129.1_G1130.1.BR, PAV_SC0000129.1_G1140.1.MK, PAV_SC0000129.1_G1180.1.MK, PAV_SC0000358.1_G010.1.MK, PAV_SC0000586.1_G760.1.MK
